Organism: Glycine max
Source: MapMan bin assignment (PLAZA 5.0)

Genes assigned to this bin (1):
- LOC100791778 (protein disulfide-isomerase 5-2)

MapMan bin: Protein modification > cysteine disulfide formation > endoplasmic reticulum > protein disulfide isomerase (PDI-B)
Identifier: 18.12.1.3
Parent bin: Protein modification > cysteine disulfide formation > endoplasmic reticulum
